EMBL GEMs Aneurinibacillus migulanus DSM 2895: Pyrimidine catabolism
Organism: Aneurinibacillus migulanus DSM 2895
3 reactions and 3 genes.
The model file names no subsystems; reactions are grouped by the subsystem or pathway that their identifiers have in BiGG, VMH, KEGG or MetaCyc, so a group may be only a fragment of its pathway.

1. Dihydropyrimidinase (5,6-dihydrouracil) (DHPM1), EC 3.5.2.2
   5,6-dihydrouracil + H2O → H+ + N-Carbamoyl-beta-alanine  (cytosol)
   Genes: AF333_RS14475 [WP_043064183_1]

2. B-ureidopropionase (UPPN), EC 3.5.1.6
   2 H+ + H2O + N-Carbamoyl-beta-alanine → Beta-Alanine + CO2 + Ammonium  (cytosol)
   Genes: WP_080787733.1

3. Dihydrouracil dehydrogenase (NADP) (DURAD), EC 1.3.1.2
   5,6-dihydrouracil + Nicotinamide adenine dinucleotide phosphate ⇌ H+ + Nicotinamide adenine dinucleotide phosphate - reduced + Uracil  (cytosol)
   Genes: preA [WP_043066111_1]